Bacterial secretion system - Mycobacterium noviomagense
KEGG pathway mnv03070
Organism: Mycobacterium noviomagense (Prokaryotes > Bacteria > Actinomycetota > Mycobacterium)
Genes are placed on KEGG's reference pathway by orthology. The organism may not use every step.
Only part of this genome's gene assignments is listed here.
Class: Environmental Information Processing > Membrane transport

Gram-negative bacteria secrete a wide range of proteins whose functions include biogenesis of organelles, such as pilli and flagella, nutrient acquisition, virulence, and efflux of drugs and other toxins. Six distinct secretion systems have been shown to mediate protein export through the inner and outer membranes of Gram-negative bacteria. These pathways are highly conserved throughout the Gram-negative bacterial species. In Gram-positive bacteria, secreted proteins are commonly translocated across the single membrane by the Sec pathway or the two-arginine (Tat) pathway.

Genes
secA1 (MNVI_28440): preprotein translocase subunit SecA [K03070; EC 7.4.2.8]
secA2 (MNVI_40680): preprotein translocase subunit SecA [K03070; EC 7.4.2.8]
secE (MNVI_24750): preprotein translocase subunit SecE [K03073]
secF (MNVI_36250): preprotein translocase subunit SecF [K03074]
secG (MNVI_37310): preprotein translocase subunit SecG [K03075]
secY (MNVI_25840): preprotein translocase subunit SecY [K03076]
ffh (MNVI_31830): signal recognition particle subunit SRP54 [K03106; EC 3.6.5.4]
ftsY (MNVI_31760): fused signal recognition particle receptor [K03110]
tatA (MNVI_43320): sec-independent protein translocase protein TatA [K03116]
tatB (MNVI_04830): sec-independent protein translocase protein TatB [K03117]
tatC (MNVI_43310): sec-independent protein translocase protein TatC [K03118]
yajC (MNVI_36230): preprotein translocase subunit YajC [K03210]
yidC (MNVI_17090): membrane protein insertase YidC [K03217]
